MapMan bin: Amino acid metabolism > biosynthesis > aspartate family > aspartate-derived amino acids > isoleucine > methionine gamma-lyase
Species: Beta vulgaris
Database: MapMan bin assignment (PLAZA 5.0)
Identifier: 4.1.2.2.8.2
Parent bin: Amino acid metabolism > biosynthesis > aspartate family > aspartate-derived amino acids > isoleucine

Genes assigned to this bin (1):
- EL10Ac5g12428
